tetrahydrofolate biosynthesis II

Organism: Chlamydomonas reinhardtii
Source: ChlamyCyc 9.0 (computationally predicted pathway/genome database)

Identifier: PWY-3742
Pathway class: Folate Biosynthesis
Evidence: computational

Steps:
1. GTP + H2O => H+ + formate + 7,8-dihydroneopterin 3'-triphosphate (EC 3.5.4.16; GTP-CYCLOHYDRO-I-RXN)
   enzyme: GTP cyclohydrolase I, encoded by Cre09.g393913; evidence: computational
2. 7,8-dihydroneopterin 3'-triphosphate + H2O => H+ + 7,8-dihydroneopterin 3'-phosphate + diphosphate (EC 3.6.1.67; H2NEOPTERINP3PYROPHOSPHOHYDRO-RXN)
   enzyme: dihydroneopterin triphosphate diphosphatase, encoded by Cre05.g247850, Cre03.g184400, Cre07.g336000; evidence: computational
3. 7,8-dihydroneopterin 3'-phosphate + H2O => 7,8-dihydroneopterin + phosphate (EC 3.6.1; DIHYDRONEOPTERIN-MONO-P-DEPHOS-RXN)
   no enzyme is linked to this step in the database
4. 7,8-dihydroneopterin => glycolaldehyde + 6-(hydroxymethyl)-7,8-dihydropterin (EC 4.1.2.25; H2NEOPTERINALDOL-RXN)
   enzyme: dihydroneopterin aldolase, encoded by Cre02.g097450; evidence: computational
5. 6-(hydroxymethyl)-7,8-dihydropterin + ATP => H+ + (7,8-dihydropterin-6-yl)methyl diphosphate + AMP (EC 2.7.6.3; H2PTERIDINEPYROPHOSPHOKIN-RXN)
   enzyme: 2-amino-4-hydroxy-6-hydroxymethyldihydropteridine diphosphokinase, encoded by Cre10.g428550; evidence: computational
6. chorismate + L-glutamine <=> 4-amino-4-deoxychorismate + L-glutamate (EC 2.6.1.85; PABASYN-RXN)
   enzyme: 4-amino-4-deoxychorismate synthase, encoded by Cre03.g181400; evidence: computational
7. 4-amino-4-deoxychorismate => H+ + 4-aminobenzoate + pyruvate (EC 4.1.3.38; ADCLY-RXN)
   enzyme: aminodeoxychorismate lyase, encoded by Cre13.g576400; evidence: computational
8. (7,8-dihydropterin-6-yl)methyl diphosphate + 4-aminobenzoate => 7,8-dihydropteroate + diphosphate (EC 2.5.1.15; H2PTEROATESYNTH-RXN)
   enzyme: dihydropteroate synthase, encoded by Cre10.g428550; evidence: computational
   follows step 5
9. L-glutamate + 7,8-dihydropteroate + ATP => H+ + 7,8-dihydrofolate monoglutamate + phosphate + ADP (EC 6.3.2.12; DIHYDROFOLATESYNTH-RXN)
   enzyme: dihydrofolate synthetase, encoded by Cre03.g176800; evidence: computational
10. a 7,8-dihydrofolate + NADPH + H+ => a tetrahydrofolate + NADP+ (EC 1.5.1.3; DIHYDROFOLATEREDUCT-RXN)
   enzyme: dihydrofolate reductase, encoded by Cre17.g715900, Cre09.g402150; evidence: computational
11. a tetrahydrofolate + L-glutamate + ATP => a tetrahydrofolate + ADP + phosphate (EC 6.3.2.17; FOLYLPOLYGLUTAMATESYNTH-RXN)
   enzyme: folylpoly-α-glutamate synthetase, encoded by Cre05.g239067, Cre05.g239100; evidence: computational
12. 5,6,7,8-tetrahydrofolate + L-glutamate + ATP => 2 H+ + THF-L-glutamate + ADP + phosphate (EC 6.3.2.17; RXN-6102)
   enzyme: Tetrahydrofolate synthase, encoded by Cre05.g239067, Cre05.g239100; evidence: computational
   follows step 10
13. UDP-α-D-glucose + 4-aminobenzoate => p-aminobenzoate-β-D-glucopyranosyl ester + UDP (RXN-6142)
   no enzyme is linked to this step in the database
   follows step 7
14. a 5,10-methenyltetrahydrofolate + H2O <=> a 10-formyltetrahydrofolate + H+ (EC 3.5.4.9; METHENYLTHFCYCLOHYDRO-RXN)
   enzyme: methenyltetrahydrofolate cyclohydrolase, encoded by Cre03.g162650, Cre17.g698450, Cre03.g182450; evidence: computational
15. a 10-formyltetrahydrofolate + ADP + phosphate <=> a tetrahydrofolate + ATP + formate (EC 6.3.4.3; FORMATETHFLIG-RXN)
   enzyme: formate:tetrahydropteroylpolyglutamate ligase, encoded by Cre13.g566000; evidence: computational

Genes (17): Cre09.g393913, Cre05.g247850, Cre03.g184400, Cre07.g336000, Cre02.g097450, Cre10.g428550, Cre03.g181400, Cre13.g576400, Cre03.g176800, Cre17.g715900, Cre09.g402150, Cre05.g239067, Cre05.g239100, Cre03.g162650, Cre17.g698450, Cre03.g182450, Cre13.g566000
